Glycolysis in Chryseobacterium indologenes

Class: Carbohydrate degradation. Proteins placed by automatic annotation (unreviewed entries).

Sub-pathway: D-glyceraldehyde 3-phosphate and glycerone phosphate from D-glucose
Step 2 of 4: glucose-6-phosphate isomerase (EC 5.3.1.9). Genes: pgi (AOB46_09715, A0A0N0IWH9)
  alpha-D-glucose 6-phosphate = beta-D-fructose 6-phosphate [RHEA:11816]
Step 3 of 4: 6-phosphofructokinase (EC 2.7.1.11). Genes: pfkA (AOB46_06895, A0A0N0IX42)
  beta-D-fructose 6-phosphate + ATP = beta-D-fructose 1,6-bisphosphate + ADP + H(+) [RHEA:16109]
Step 4 of 4: fructose-bisphosphate aldolase (EC 4.1.2.13). Genes: AOB46_14610 (A0A0N0IVN2)
  beta-D-fructose 1,6-bisphosphate = D-glyceraldehyde 3-phosphate + dihydroxyacetone phosphate [RHEA:14729]

Sub-pathway: D-glyceraldehyde 3-phosphate from glycerone phosphate
Step 1 of 1: triose-phosphate isomerase (EC 5.3.1.1). Genes: tpiA (AOB46_03460, A0A0N0IYM0)
  D-glyceraldehyde 3-phosphate = dihydroxyacetone phosphate [RHEA:18585]

Sub-pathway: pyruvate from D-glyceraldehyde 3-phosphate
Step 2 of 5: phosphoglycerate kinase (EC 2.7.2.3). Genes: pgk (AOB46_14285, A0A0N0IVL3)
  (2R)-3-phosphoglycerate + ATP = (2R)-3-phospho-glyceroyl phosphate + ADP [RHEA:14801]
Step 3 of 5: phosphoglycerate mutase (2,3-diphosphoglycerate-dependent) (EC 5.4.2.11); phosphoglycerate mutase (2,3-diphosphoglycerate-independent) (EC 5.4.2.12). Genes: gpmI (AOB46_10675, A0A0N1KSI9)
  (2R)-2-phosphoglycerate = (2R)-3-phosphoglycerate [RHEA:15901]
Step 4 of 5: phosphopyruvate hydratase (EC 4.2.1.11). Genes: eno (AOB46_15245, A0A0N0IVD7)
  (2R)-2-phosphoglycerate = phosphoenolpyruvate + H2O [RHEA:10164]
Step 5 of 5: pyruvate kinase (EC 2.7.1.40). Genes: AOB46_19165 (A0A0N0ZTI8)
  pyruvate + ATP = phosphoenolpyruvate + ADP + H(+) [RHEA:18157]
